Organism: Prevotella intermedia. Proteins placed by automatic annotation (unreviewed entries).

Member: 7-cyano-7-deazaguanine synthase (EC 6.3.4.20). Genes: queC (D2S45_11800, A0A3R8HMV7)
  7-carboxy-7-carbaguanine + NH4(+) + 2 ATP = 7-cyano-7-carbaguanine + 2 AMP + 2 diphosphate + 2 H(+) [RHEA:27982]

Pathway: 7-cyano-7-deazaguanine biosynthesis (purine metabolism) in Prevotella intermedia.
